# Aminobenzoate degradation - Dyadobacter sandarakinus
KEGG pathway dsn00627
Organism: Dyadobacter sandarakinus (Prokaryotes > Bacteria > Bacteroidota > Dyadobacter)
Projected from a reference pathway through KEGG orthologs, so not all of it need apply to this organism.
Only part of this genome's gene assignments is listed here.
Class: Metabolism > Xenobiotics biodegradation and metabolism

## Reactions
  Benzamide => Benzoate. Benzamide + H2O <=> Benzoate + Ammonia (R05590, EC 3.5.1.4). Catalysed by amidase: HWI92_24705.
